Organism: Flavobacterium johnsoniae. Proteins placed by automatic annotation (unreviewed entries).

Sub-pathway: (S)-malate from fumarate
Step 1 of 1: fumarate hydratase (EC 4.2.1.2). Genes: fumC (BKM63_23210, A0A1J7CDX7)
  (S)-malate = fumarate + H2O [RHEA:12460]

Sub-pathway: oxaloacetate from (S)-malate (quinone route)
Step 1 of 1: malate dehydrogenase (quinone) (EC 1.1.5.4). Genes: mqo (BKM63_13565, A0A1J7CJ00)
  (S)-malate + a quinone = a quinol + oxaloacetate [RHEA:46012]

Sub-pathway: isocitrate from oxaloacetate
Step 1 of 2: citrate synthase (unknown stereospecificity) (EC 2.3.3.16); citrate (Si)-synthase (EC 2.3.3.1). Genes: BKM63_03175 (A0A1J7BX54)
  oxaloacetate + acetyl-CoA + H2O = citrate + CoA + H(+) [RHEA:16845]
Step 2 of 2: aconitate hydratase (EC 4.2.1.3). Genes: BKM63_10905 (A0A1J7BTV8)
  citrate = D-threo-isocitrate [RHEA:10336]

Sub-pathway: succinate from succinyl-CoA (ligase route)
Step 1 of 1: succinate--CoA ligase (ADP-forming) (EC 6.2.1.5); succinate--CoA ligase (GDP-forming) (EC 6.2.1.4). Genes: sucC (BKM63_11890, A0A1J7BRL0), sucD (BKM63_17840, A0A1J7CGN8)
  succinate + ATP + CoA = succinyl-CoA + ADP + phosphate [RHEA:17661]
  GTP + succinate + CoA = succinyl-CoA + GDP + phosphate [RHEA:22120]

Pathway: tricarboxylic acid cycle (carbohydrate metabolism) in Flavobacterium johnsoniae.
